Cholesterol metabolism in Amazona collaria

Class: Steroid metabolism. Proteins placed by automatic annotation (unreviewed entries).

Member: glucosylceramidase (EC 3.2.1.45); galactosylceramidase (EC 3.2.1.46). Genes: ENSACOG00000016667.1 (A0A8B9J2Z0)
  a beta-D-glucosyl-(1<->1')-N-acylsphing-4-enine + H2O = an N-acylsphing-4-enine + D-glucose [RHEA:13269]
  1-(beta-D-galactosyl)-N-dodecanoylsphing-4-enine + cholesterol = cholesteryl 3-beta-D-galactoside + N-dodecanoylsphing-4-enine [RHEA:70255]
  a beta-D-galactosyl-(1<->1')-N-acylsphing-4-enine + H2O = D-galactose + an N-acylsphing-4-enine [RHEA:14297]
  a beta-D-glucosyl-(1<->1')-N-acylsphing-4-enine + cholesterol = cholesteryl 3-beta-D-glucoside + an N-acylsphing-4-enine [RHEA:58264]
  beta-D-glucosyl-N-(9Z-octadecenoyl)-sphing-4E-enine + cholesterol = N-(9Z-octadecenoyl)-sphing-4-enine + cholesteryl 3-beta-D-glucoside [RHEA:58324]
  cholesteryl 3-beta-D-glucoside + H2O = cholesterol + D-glucose [RHEA:11956]
  a beta-D-galactosyl-(1<->1')-N-acylsphing-4-enine + cholesterol = cholesteryl 3-beta-D-galactoside + an N-acylsphing-4-enine [RHEA:70235]
  beta-D-glucosyl-(1<->1)-N-octadecanoylsphing-4-enine + cholesterol = cholesteryl 3-beta-D-glucoside + N-octadecanoylsphing-4-enine [RHEA:70311]
  beta-D-xylosyl-(1<->1')-N-(9Z-octadecenoyl)-sphing-4-enine + cholesterol = cholesteryl 3-beta-D-xyloside + N-(9Z-octadecenoyl)-sphing-4-enine [RHEA:70251]
  a beta-D-xylosyl-(1<->1')-N-acylsphing-4-enine + cholesterol = cholesteryl 3-beta-D-xyloside + an N-acylsphing-4-enine [RHEA:70239]
  beta-D-glucosyl-N-dodecanoylsphing-4-enine + cholesterol = N-dodecanoylsphing-4-enine + cholesteryl 3-beta-D-glucoside [RHEA:70307]
  beta-D-glucosyl-N-octanoylsphing-4E-enine + cholesterol = N-octanoylsphing-4-enine + cholesteryl 3-beta-D-glucoside [RHEA:70303]
  beta-D-glucosyl-(1<->1')-N-(15Z-tetracosenoyl)-sphing-4-enine + cholesterol = N-(15Z-tetracosenoyl)-sphing-4-enine + cholesteryl 3-beta-D-glucoside [RHEA:70315]
Member: galactosylceramidase (EC 3.2.1.46); glucosylceramidase (EC 3.2.1.45). Genes: ENSACOG00000016679.1 (A0A8B9GLV3)
  a beta-D-galactosyl-(1<->1')-N-acylsphing-4-enine + H2O = D-galactose + an N-acylsphing-4-enine [RHEA:14297]
  cholesteryl 3-beta-D-glucoside + H2O = cholesterol + D-glucose [RHEA:11956]
  a beta-D-glucosyl-(1<->1')-N-acylsphing-4-enine + cholesterol = cholesteryl 3-beta-D-glucoside + an N-acylsphing-4-enine [RHEA:58264]
  a beta-D-glucosyl-(1<->1')-N-acylsphing-4-enine + H2O = an N-acylsphing-4-enine + D-glucose [RHEA:13269]
  beta-D-glucosyl-N-(9Z-octadecenoyl)-sphing-4E-enine + cholesterol = N-(9Z-octadecenoyl)-sphing-4-enine + cholesteryl 3-beta-D-glucoside [RHEA:58324]
  a beta-D-galactosyl-(1<->1')-N-acylsphing-4-enine + cholesterol = cholesteryl 3-beta-D-galactoside + an N-acylsphing-4-enine [RHEA:70235]
  1-(beta-D-galactosyl)-N-dodecanoylsphing-4-enine + cholesterol = cholesteryl 3-beta-D-galactoside + N-dodecanoylsphing-4-enine [RHEA:70255]
  a beta-D-xylosyl-(1<->1')-N-acylsphing-4-enine + cholesterol = cholesteryl 3-beta-D-xyloside + an N-acylsphing-4-enine [RHEA:70239]
  beta-D-glucosyl-N-dodecanoylsphing-4-enine + cholesterol = N-dodecanoylsphing-4-enine + cholesteryl 3-beta-D-glucoside [RHEA:70307]
  beta-D-xylosyl-(1<->1')-N-(9Z-octadecenoyl)-sphing-4-enine + cholesterol = cholesteryl 3-beta-D-xyloside + N-(9Z-octadecenoyl)-sphing-4-enine [RHEA:70251]
  beta-D-glucosyl-(1<->1)-N-octadecanoylsphing-4-enine + cholesterol = cholesteryl 3-beta-D-glucoside + N-octadecanoylsphing-4-enine [RHEA:70311]
  beta-D-glucosyl-N-octanoylsphing-4E-enine + cholesterol = N-octanoylsphing-4-enine + cholesteryl 3-beta-D-glucoside [RHEA:70303]
  beta-D-glucosyl-(1<->1')-N-(15Z-tetracosenoyl)-sphing-4-enine + cholesterol = N-(15Z-tetracosenoyl)-sphing-4-enine + cholesteryl 3-beta-D-glucoside [RHEA:70315]
Member: adrenodoxin-NADP(+) reductase (EC 1.18.1.6). Genes: ENSACOG00000000807.1 (A0A8B9EZK2)
  2 reduced [adrenodoxin] + NADP(+) + H(+) = 2 oxidized [adrenodoxin] + NADPH [RHEA:42312]
Member: glucosylceramidase (EC 3.2.1.45); galactosylceramidase (EC 3.2.1.46). Genes: ENSACOG00000016713.1 (A0A8B9GIN2)
  a beta-D-glucosyl-(1<->1')-N-acylsphing-4-enine + cholesterol = cholesteryl 3-beta-D-glucoside + an N-acylsphing-4-enine [RHEA:58264]
  a beta-D-galactosyl-(1<->1')-N-acylsphing-4-enine + cholesterol = cholesteryl 3-beta-D-galactoside + an N-acylsphing-4-enine [RHEA:70235]
  beta-D-glucosyl-N-(9Z-octadecenoyl)-sphing-4E-enine + cholesterol = N-(9Z-octadecenoyl)-sphing-4-enine + cholesteryl 3-beta-D-glucoside [RHEA:58324]
  1-(beta-D-galactosyl)-N-dodecanoylsphing-4-enine + cholesterol = cholesteryl 3-beta-D-galactoside + N-dodecanoylsphing-4-enine [RHEA:70255]
  cholesteryl 3-beta-D-glucoside + H2O = cholesterol + D-glucose [RHEA:11956]
  a beta-D-glucosyl-(1<->1')-N-acylsphing-4-enine + H2O = an N-acylsphing-4-enine + D-glucose [RHEA:13269]
  a beta-D-galactosyl-(1<->1')-N-acylsphing-4-enine + H2O = D-galactose + an N-acylsphing-4-enine [RHEA:14297]
  beta-D-xylosyl-(1<->1')-N-(9Z-octadecenoyl)-sphing-4-enine + cholesterol = cholesteryl 3-beta-D-xyloside + N-(9Z-octadecenoyl)-sphing-4-enine [RHEA:70251]
  beta-D-glucosyl-N-dodecanoylsphing-4-enine + cholesterol = N-dodecanoylsphing-4-enine + cholesteryl 3-beta-D-glucoside [RHEA:70307]
  beta-D-glucosyl-(1<->1)-N-octadecanoylsphing-4-enine + cholesterol = cholesteryl 3-beta-D-glucoside + N-octadecanoylsphing-4-enine [RHEA:70311]
  a beta-D-xylosyl-(1<->1')-N-acylsphing-4-enine + cholesterol = cholesteryl 3-beta-D-xyloside + an N-acylsphing-4-enine [RHEA:70239]
  beta-D-glucosyl-N-octanoylsphing-4E-enine + cholesterol = N-octanoylsphing-4-enine + cholesteryl 3-beta-D-glucoside [RHEA:70303]
  beta-D-glucosyl-(1<->1')-N-(15Z-tetracosenoyl)-sphing-4-enine + cholesterol = N-(15Z-tetracosenoyl)-sphing-4-enine + cholesteryl 3-beta-D-glucoside [RHEA:70315]
Member: galactosylceramidase (EC 3.2.1.46); glucosylceramidase (EC 3.2.1.45). Genes: ENSACOG00000016713.1 (A0A8B9GQF7)
  beta-D-glucosyl-N-(9Z-octadecenoyl)-sphing-4E-enine + cholesterol = N-(9Z-octadecenoyl)-sphing-4-enine + cholesteryl 3-beta-D-glucoside [RHEA:58324]
  cholesteryl 3-beta-D-glucoside + H2O = cholesterol + D-glucose [RHEA:11956]
  a beta-D-galactosyl-(1<->1')-N-acylsphing-4-enine + H2O = D-galactose + an N-acylsphing-4-enine [RHEA:14297]
  a beta-D-glucosyl-(1<->1')-N-acylsphing-4-enine + cholesterol = cholesteryl 3-beta-D-glucoside + an N-acylsphing-4-enine [RHEA:58264]
  a beta-D-glucosyl-(1<->1')-N-acylsphing-4-enine + H2O = an N-acylsphing-4-enine + D-glucose [RHEA:13269]
  a beta-D-galactosyl-(1<->1')-N-acylsphing-4-enine + cholesterol = cholesteryl 3-beta-D-galactoside + an N-acylsphing-4-enine [RHEA:70235]
  1-(beta-D-galactosyl)-N-dodecanoylsphing-4-enine + cholesterol = cholesteryl 3-beta-D-galactoside + N-dodecanoylsphing-4-enine [RHEA:70255]
  beta-D-glucosyl-N-dodecanoylsphing-4-enine + cholesterol = N-dodecanoylsphing-4-enine + cholesteryl 3-beta-D-glucoside [RHEA:70307]
  a beta-D-xylosyl-(1<->1')-N-acylsphing-4-enine + cholesterol = cholesteryl 3-beta-D-xyloside + an N-acylsphing-4-enine [RHEA:70239]
  beta-D-glucosyl-N-octanoylsphing-4E-enine + cholesterol = N-octanoylsphing-4-enine + cholesteryl 3-beta-D-glucoside [RHEA:70303]
  beta-D-glucosyl-(1<->1')-N-(15Z-tetracosenoyl)-sphing-4-enine + cholesterol = N-(15Z-tetracosenoyl)-sphing-4-enine + cholesteryl 3-beta-D-glucoside [RHEA:70315]
  beta-D-xylosyl-(1<->1')-N-(9Z-octadecenoyl)-sphing-4-enine + cholesterol = cholesteryl 3-beta-D-xyloside + N-(9Z-octadecenoyl)-sphing-4-enine [RHEA:70251]
  beta-D-glucosyl-(1<->1)-N-octadecanoylsphing-4-enine + cholesterol = cholesteryl 3-beta-D-glucoside + N-octadecanoylsphing-4-enine [RHEA:70311]
Member: glucosylceramidase (EC 3.2.1.45); galactosylceramidase (EC 3.2.1.46). Genes: ENSACOG00000016679.1 (A0A8B9GGL8)
  beta-D-glucosyl-N-(9Z-octadecenoyl)-sphing-4E-enine + cholesterol = N-(9Z-octadecenoyl)-sphing-4-enine + cholesteryl 3-beta-D-glucoside [RHEA:58324]
  a beta-D-galactosyl-(1<->1')-N-acylsphing-4-enine + cholesterol = cholesteryl 3-beta-D-galactoside + an N-acylsphing-4-enine [RHEA:70235]
  a beta-D-glucosyl-(1<->1')-N-acylsphing-4-enine + cholesterol = cholesteryl 3-beta-D-glucoside + an N-acylsphing-4-enine [RHEA:58264]
  1-(beta-D-galactosyl)-N-dodecanoylsphing-4-enine + cholesterol = cholesteryl 3-beta-D-galactoside + N-dodecanoylsphing-4-enine [RHEA:70255]
  a beta-D-glucosyl-(1<->1')-N-acylsphing-4-enine + H2O = an N-acylsphing-4-enine + D-glucose [RHEA:13269]
  a beta-D-galactosyl-(1<->1')-N-acylsphing-4-enine + H2O = D-galactose + an N-acylsphing-4-enine [RHEA:14297]
  cholesteryl 3-beta-D-glucoside + H2O = cholesterol + D-glucose [RHEA:11956]
  beta-D-glucosyl-(1<->1)-N-octadecanoylsphing-4-enine + cholesterol = cholesteryl 3-beta-D-glucoside + N-octadecanoylsphing-4-enine [RHEA:70311]
  beta-D-xylosyl-(1<->1')-N-(9Z-octadecenoyl)-sphing-4-enine + cholesterol = cholesteryl 3-beta-D-xyloside + N-(9Z-octadecenoyl)-sphing-4-enine [RHEA:70251]
  a beta-D-xylosyl-(1<->1')-N-acylsphing-4-enine + cholesterol = cholesteryl 3-beta-D-xyloside + an N-acylsphing-4-enine [RHEA:70239]
  beta-D-glucosyl-N-octanoylsphing-4E-enine + cholesterol = N-octanoylsphing-4-enine + cholesteryl 3-beta-D-glucoside [RHEA:70303]
  beta-D-glucosyl-(1<->1')-N-(15Z-tetracosenoyl)-sphing-4-enine + cholesterol = N-(15Z-tetracosenoyl)-sphing-4-enine + cholesteryl 3-beta-D-glucoside [RHEA:70315]
  beta-D-glucosyl-N-dodecanoylsphing-4-enine + cholesterol = N-dodecanoylsphing-4-enine + cholesteryl 3-beta-D-glucoside [RHEA:70307]
Member: galactosylceramidase (EC 3.2.1.46); glucosylceramidase (EC 3.2.1.45). Genes: ENSACOG00000016713.1 (A0A8B9J305)
  beta-D-glucosyl-N-(9Z-octadecenoyl)-sphing-4E-enine + cholesterol = N-(9Z-octadecenoyl)-sphing-4-enine + cholesteryl 3-beta-D-glucoside [RHEA:58324]
  a beta-D-galactosyl-(1<->1')-N-acylsphing-4-enine + cholesterol = cholesteryl 3-beta-D-galactoside + an N-acylsphing-4-enine [RHEA:70235]
  1-(beta-D-galactosyl)-N-dodecanoylsphing-4-enine + cholesterol = cholesteryl 3-beta-D-galactoside + N-dodecanoylsphing-4-enine [RHEA:70255]
  a beta-D-galactosyl-(1<->1')-N-acylsphing-4-enine + H2O = D-galactose + an N-acylsphing-4-enine [RHEA:14297]
  a beta-D-glucosyl-(1<->1')-N-acylsphing-4-enine + cholesterol = cholesteryl 3-beta-D-glucoside + an N-acylsphing-4-enine [RHEA:58264]
  a beta-D-glucosyl-(1<->1')-N-acylsphing-4-enine + H2O = an N-acylsphing-4-enine + D-glucose [RHEA:13269]
  cholesteryl 3-beta-D-glucoside + H2O = cholesterol + D-glucose [RHEA:11956]
  beta-D-glucosyl-(1<->1)-N-octadecanoylsphing-4-enine + cholesterol = cholesteryl 3-beta-D-glucoside + N-octadecanoylsphing-4-enine [RHEA:70311]
  beta-D-xylosyl-(1<->1')-N-(9Z-octadecenoyl)-sphing-4-enine + cholesterol = cholesteryl 3-beta-D-xyloside + N-(9Z-octadecenoyl)-sphing-4-enine [RHEA:70251]
  a beta-D-xylosyl-(1<->1')-N-acylsphing-4-enine + cholesterol = cholesteryl 3-beta-D-xyloside + an N-acylsphing-4-enine [RHEA:70239]
  beta-D-glucosyl-N-dodecanoylsphing-4-enine + cholesterol = N-dodecanoylsphing-4-enine + cholesteryl 3-beta-D-glucoside [RHEA:70307]
  beta-D-glucosyl-N-octanoylsphing-4E-enine + cholesterol = N-octanoylsphing-4-enine + cholesteryl 3-beta-D-glucoside [RHEA:70303]
  beta-D-glucosyl-(1<->1')-N-(15Z-tetracosenoyl)-sphing-4-enine + cholesterol = N-(15Z-tetracosenoyl)-sphing-4-enine + cholesteryl 3-beta-D-glucoside [RHEA:70315]
Other members. Genes: ENSACOG00000013443.1 (A0A8B9G602), ENSACOG00000015612.1 (A0A8B9GGE5)
